superpathway of guanosine nucleotides de novo biosynthesis I

Organism: Cannabis sativa Purple Kush
Source: Csativa_pkCyc enzyme list, placed on PMN pathways by enzyme name (computationally predicted pathway/genome database)

Reactions in order:
[guanosine ribonucleotides de novo biosynthesis]
1. IMP + H2O + NAD+ <=> XMP + NADH + H+ (EC 1.1.1.205; IMP-DEHYDROG-RXN)
   enzyme: inosine 5'-monophosphate dehydrogenase, encoded by PK21360.1, PK19149.1
2. XMP + H2O + L-glutamine + ATP => 2 H+ + L-glutamate + GMP + diphosphate + AMP (EC 6.3.5.2; GMP-SYN-GLUT-RXN)
   enzyme: xanthosine-5'-phosphate:L-glutamine amido-ligase (AMP-forming), encoded by PK05520.1
3. ATP + GMP <=> ADP + GDP (EC 2.7.4.8; GUANYL-KIN-RXN)
   enzyme: guanylate kinase, encoded by PK13110.1, PK09186.1
4. ATP + GDP => ADP + GTP (EC 2.7.4.6; GDPKIN-RXN)
   no enzyme is linked to this step in the database
[guanosine deoxyribonucleotides de novo biosynthesis I]
5. GDP + a reduced thioredoxin => dGDP + an oxidized thioredoxin + H2O (EC 1.17.4.1; GDPREDUCT-RXN)
   enzyme: ribonucleoside-diphosphate reductase, encoded by PK27314.1, PK10278.1, PK21819.1, PK06115.1, PK02323.1
6. ATP + dGDP => ADP + dGTP (EC 2.7.4.6; DGDPKIN-RXN)
   no enzyme is linked to this step in the database

Genes (10): PK21360.1, PK19149.1, PK05520.1, PK13110.1, PK09186.1, PK27314.1, PK10278.1, PK21819.1, PK06115.1, PK02323.1

Identifier: PWY-7228
Pathway class: Purine Nucleotide De Novo Biosynthesis
Sub-pathways: guanosine deoxyribonucleotides de novo biosynthesis I; guanosine ribonucleotides de novo biosynthesis
Linked pathways: IMP -> Inosine-5'-phosphate Biosynthesis
Evidence in the reference record: computational
